Pyrimidine biosynthesis in Candidatus Methanoplasma termitum MpT1

Genome GCF_000800805.1 (Thermoplasmatota); 8 of 10 orthologous groups present.

- PyrB, Asparta (COG0540; Hte carbamoyltransferase, catalytic subunit): Mpt1_RS03765 (WP_048112314.1, 311 aa)
- AllB, Dihydroorotase (COG0044; EC 3.5.2.3): Mpt1_RS04145 (WP_048112451.1, 421 aa)
  (S)-dihydroorotate + H2O = N-carbamoyl-L-aspartate + H(+)
- PyrD, Dihydroorotate dehydrogenase (COG0167; EC 1.3.5.2): Mpt1_RS02900 (WP_048111931.1, 299 aa)
  (S)-dihydroorotate + a quinone = orotate + a quinol
- PyrE, Orotate phosphoribosyltransferase (COG0461; EC 2.4.2.10): Mpt1_RS06175 (WP_048113153.1, 177 aa)
  orotidine 5'-phosphate + diphosphate = orotate + 5-phospho-alpha-D-ribose 1-diphosphate
- PyrF, Orotidine-5'-phosphate decarboxylase (COG0284; EC 4.1.1.23): Mpt1_RS06820 (WP_048113387.1, 214 aa)
  orotidine 5'-phosphate + H(+) = UMP + CO2
- Adk, Adenylate kinase (COG0563; EC 2.7.4.3): Mpt1_RS04480 (WP_048112567.1, 210 aa)
  AMP + ATP = 2 ADP
- PyrH, Uridylate kinase (COG0528; EC 2.7.4.22): Mpt1_RS04555 (WP_048112607.1, 229 aa)
  UMP + ATP = UDP + ADP
- Ndk, Nucleoside diphosphate kinase (COG0105; EC 2.7.4.6): Mpt1_RS05650 (WP_048112982.1, 151 aa)
  (1) a ribonucleoside 5'-diphosphate + ATP = a ribonucleoside 5'-triphosphate + ADP. (2) a 2'-deoxyribonucleoside 5'-diphosphate + ATP = a 2'-deoxyribonucleoside 5'-triphosphate + ADP
Not found in this genome: PyrC (COG0418), PyrG (COG0504)
